Insect hormone biosynthesis - Phascolarctos cinereus (koala)
KEGG pathway pcw00981
Organism: Phascolarctos cinereus (koala) (Eukaryotes > Animals > Mammals > other Metatheria)
Derived from the reference map by orthology, which does not show that the pathway is active here.
Class: Metabolism > Metabolism of terpenoids and polyketides

Reactions
- 2-trans,6-trans-Farnesal => Farnesoic acid. 2-trans,6-trans-Farnesal + NAD+ + H2O <=> Farnesoic acid + NADH + H+ (R08146, EC 1.2.1.3). Catalysed by aldehyde dehydrogenase (NAD+): ALDH2 (110196807), ALDH16A1 (110219698), ALDH1B1 (110220571), ALDH3A2 (110222089).
